Peptidoglycan biosynthesis in Pseudidiomarina aestuarii

Class: Cell wall biogenesis. Proteins placed by automatic annotation (unreviewed entries).

Member: D-alanine--D-alanine ligase (EC 6.3.2.4). Genes: ddl (CWE22_06345, A0A7Z6ZUX0)
  2 D-alanine + ATP = D-alanyl-D-alanine + ADP + phosphate + H(+) [RHEA:11224]
Member: UDP-N-acetylmuramate dehydrogenase (EC 1.3.1.98). Genes: murB (CWE22_00010, A0A7Z6ZSW6)
  UDP-N-acetyl-alpha-D-muramate + NADP(+) = UDP-N-acetyl-3-O-(1-carboxyvinyl)-alpha-D-glucosamine + NADPH + H(+) [RHEA:12248]
Member: glutamate racemase (EC 5.1.1.3). Genes: murI (CWE22_09180, A0A7Z7ESX2)
  L-glutamate = D-glutamate [RHEA:12813]
Member: UDP-N-acetylmuramoyl-L-alanine--D-glutamate ligase (EC 6.3.2.9). Genes: murD (CWE22_06365, A0A7Z6ZUP8)
  UDP-N-acetyl-alpha-D-muramoyl-L-alanine + D-glutamate + ATP = UDP-N-acetyl-alpha-D-muramoyl-L-alanyl-D-glutamate + ADP + phosphate + H(+) [RHEA:16429]
Member: UDP-N-acetylglucosamine 1-carboxyvinyltransferase (EC 2.5.1.7). Genes: murA (CWE22_06495, A0A7Z7EUG7)
  phosphoenolpyruvate + UDP-N-acetyl-alpha-D-glucosamine = UDP-N-acetyl-3-O-(1-carboxyvinyl)-alpha-D-glucosamine + phosphate [RHEA:18681]
Member: UDP-N-acetylmuramate--L-alanine ligase (EC 6.3.2.8). Genes: murC (CWE22_06350, A0A7Z6ZUR4)
  UDP-N-acetyl-alpha-D-muramate + L-alanine + ATP = UDP-N-acetyl-alpha-D-muramoyl-L-alanine + ADP + phosphate + H(+) [RHEA:23372]
Member: UDP-N-acetylmuramoyl-L-alanyl-D-glutamate--2,6-diaminopimelate ligase (EC 6.3.2.13). Genes: murE (CWE22_06380, A0A7Z6ZV17)
  UDP-N-acetyl-alpha-D-muramoyl-L-alanyl-D-glutamate + meso-2,6-diaminopimelate + ATP = UDP-N-acetyl-alpha-D-muramoyl-L-alanyl-gamma-D-glutamyl-meso-2,6-diaminopimelate + ADP + phosphate + H(+) [RHEA:23676]
Member: peptidoglycan glycosyltransferase (EC 2.4.99.28). Genes: mrcB (CWE22_11515, A0A7Z6ZRU1), CWE22_11215 (A0A7Z6ZRU9), mrdB (CWE22_04285, A0A7Z7EU35), ftsW (CWE22_06360, A0A7Z7EUT6)
  [GlcNAc-(1->4)-Mur2Ac(oyl-L-Ala-gamma-D-Glu-L-Lys-D-Ala-D-Ala)](n)-di-trans,octa-cis-undecaprenyl diphosphate + beta-D-GlcNAc-(1->4)-Mur2Ac(oyl-L-Ala-gamma-D-Glu-L-Lys-D-Ala-D-Ala)-di-trans,octa-cis-undecaprenyl diphosphate = [GlcNAc-(1->4)-Mur2Ac(oyl-L-Ala-gamma-D-Glu-L-Lys-D-Ala-D-Ala)](n+1)-di-trans,octa-cis-undecaprenyl diphosphate + di-trans,octa-cis-undecaprenyl diphosphate + H(+) [RHEA:23708]
Member: UDP-N-acetylmuramoyl-tripeptide--D-alanyl-D-alanine ligase (EC 6.3.2.10). Genes: murF (CWE22_06375, A0A7Z6ZV39)
  D-alanyl-D-alanine + UDP-N-acetyl-alpha-D-muramoyl-L-alanyl-gamma-D-glutamyl-meso-2,6-diaminopimelate + ATP = UDP-N-acetyl-alpha-D-muramoyl-L-alanyl-gamma-D-glutamyl-meso-2,6-diaminopimeloyl-D-alanyl-D-alanine + ADP + phosphate + H(+) [RHEA:28374]
Member: phospho-N-acetylmuramoyl-pentapeptide-transferase (EC 2.7.8.13). Genes: mraY (CWE22_06370, A0A7Z6ZVE7)
  UDP-N-acetyl-alpha-D-muramoyl-L-alanyl-gamma-D-glutamyl-meso-2,6-diaminopimeloyl-D-alanyl-D-alanine + di-trans,octa-cis-undecaprenyl phosphate = di-trans,octa-cis-undecaprenyl diphospho-N-acetyl-alpha-D-muramoyl-L-alanyl-D-glutamyl-meso-2,6-diaminopimeloyl-D-alanyl-D-alanine + UMP [RHEA:28386]
Member: undecaprenyldiphospho-muramoylpentapeptide beta-N-acetylglucosaminyltransferase (EC 2.4.1.227). Genes: murG (CWE22_06355, A0A7Z6ZUT6)
  di-trans,octa-cis-undecaprenyl diphospho-N-acetyl-alpha-D-muramoyl-L-alanyl-D-glutamyl-meso-2,6-diaminopimeloyl-D-alanyl-D-alanine + UDP-N-acetyl-alpha-D-glucosamine = di-trans,octa-cis-undecaprenyl diphospho-[N-acetyl-alpha-D-glucosaminyl-(1->4)]-N-acetyl-alpha-D-muramoyl-L-alanyl-D-glutamyl-meso-2,6-diaminopimeloyl-D-alanyl-D-alanine + UDP + H(+) [RHEA:31227]
Other members. Genes: CWE22_04300 (A0A7Z6ZU12), mviN (CWE22_05230, A0A7Z6ZUR1), ftsI (CWE22_06385, A0A7Z6ZUX9), mrdA (CWE22_04280, A0A7Z7ETS4)
